Phenylalanine, tyrosine and tryptophan biosynthesis - Pannonibacter phragmitetus
KEGG pathway pphr00400
Organism: Pannonibacter phragmitetus (Prokaryotes > Bacteria > Alphaproteobacteria > Pannonibacter)
The steps and any description are KEGG's general ones. This genome's genes are matched to them by orthology.
Class: Metabolism > Amino acid metabolism

[Shikimate pathway, phosphoenolpyruvate + erythrose-4P => chorismate (module M00022, complete in this genome)]
Step 1: Phosphoenolpyruvate + D-Erythrose 4-phosphate => 2-Dehydro-3-deoxy-D-arabino-heptonate 7-phosphate. Phosphoenolpyruvate + D-Erythrose 4-phosphate + H2O <=> 2-Dehydro-3-deoxy-D-arabino-heptonate 7-phosphate + Orthophosphate (R01826, EC 2.5.1.54). Catalysed by 3-deoxy-7-phosphoheptulonate synthase: APZ00_22630.
Step 2: 2-Dehydro-3-deoxy-D-arabino-heptonate 7-phosphate => 3-Dehydroquinate. 2-Dehydro-3-deoxy-D-arabino-heptonate 7-phosphate <=> 3-Dehydroquinate + Orthophosphate (R03083, EC 4.2.3.4). Catalysed by 3-dehydroquinate synthase: APZ00_07755.
Step 3: 3-Dehydroquinate <=> 3-Dehydroshikimate. 3-Dehydroquinate <=> 3-Dehydroshikimate + H2O (R03084, EC 4.2.1.10). Catalysed by 3-dehydroquinate dehydratase II: APZ00_02525, APZ00_17345.
Step 4: 3-Dehydroshikimate <=> Shikimate. Shikimate + NADP+ <=> 3-Dehydroshikimate + NADPH + H+ (R02413, EC 1.1.1.25). Catalysed by shikimate dehydrogenase: APZ00_06515.
Step 5: Shikimate => Shikimate 3-phosphate. ATP + Shikimate <=> ADP + Shikimate 3-phosphate (R02412, EC 2.7.1.71). Catalysed by shikimate kinase: APZ00_07760.
Step 6: Shikimate 3-phosphate <=> 5-O-(1-Carboxyvinyl)-3-phosphoshikimate. Phosphoenolpyruvate + Shikimate 3-phosphate <=> Orthophosphate + 5-O-(1-Carboxyvinyl)-3-phosphoshikimate (R03460, EC 2.5.1.19). Catalysed by 3-phosphoshikimate 1-carboxyvinyltransferase: APZ00_05360.
Step 7: 5-O-(1-Carboxyvinyl)-3-phosphoshikimate => Chorismate. 5-O-(1-Carboxyvinyl)-3-phosphoshikimate <=> Chorismate + Orthophosphate (R01714, EC 4.2.3.5). Catalysed by chorismate synthase: APZ00_01680.

[Tryptophan biosynthesis, chorismate => tryptophan (module M00023, complete in this genome)]
Step 1: Chorismate => Anthranilate. Chorismate + Ammonia <=> Anthranilate + Pyruvate + H2O (R00985, EC 4.1.3.27). Catalysed by anthranilate synthase: APZ00_22305. Alternatively: Chorismate + L-Glutamine <=> Anthranilate + Pyruvate + L-Glutamate (R00986, EC 4.1.3.27). Catalysed by anthranilate synthase: APZ00_22305.
Step 2: Anthranilate <=> N-(5-Phospho-D-ribosyl)anthranilate. N-(5-Phospho-D-ribosyl)anthranilate + Diphosphate <=> Anthranilate + 5-Phospho-alpha-D-ribose 1-diphosphate (R01073, EC 2.4.2.18). Catalysed by anthranilate phosphoribosyltransferase: APZ00_17965.
Step 3: N-(5-Phospho-D-ribosyl)anthranilate <=> 1-(2-Carboxyphenylamino)-1-deoxy-D-ribulose 5-phosphate (R03509, EC 5.3.1.24). Catalysed by phosphoribosylanthranilate isomerase: APZ00_06405.
Step 4: 1-(2-Carboxyphenylamino)-1-deoxy-D-ribulose 5-phosphate <=> Indoleglycerol phosphate. 1-(2-Carboxyphenylamino)-1-deoxy-D-ribulose 5-phosphate <=> Indoleglycerol phosphate + CO2 + H2O (R03508, EC 4.1.1.48). Catalysed by indole-3-glycerol phosphate synthase: APZ00_17960.
Step 5: Indoleglycerol phosphate <=> L-Tryptophan. L-Serine + Indoleglycerol phosphate <=> L-Tryptophan + D-Glyceraldehyde 3-phosphate + H2O (R02722, EC 4.2.1.20). Catalysed by tryptophan synthase alpha chain: trpA (APZ00_06395); tryptophan synthase beta chain: APZ00_06400.

[Phenylalanine biosynthesis, chorismate => phenylpyruvate => phenylalanine (module M00024, partly present)]
Step 1: Chorismate <=> Prephenate (R01715, EC 5.4.99.5). Catalysed by chorismate mutase: APZ00_06640; chorismate mutase / prephenate dehydratase: APZ00_07445.
Step 2: Prephenate => Phenylpyruvate. Prephenate <=> Phenylpyruvate + H2O + CO2 (R01373, EC 4.2.1.51). Catalysed by prephenate dehydratase: APZ00_05285; chorismate mutase / prephenate dehydratase: APZ00_07445.
Step 3: Phenylpyruvate <=> L-Phenylalanine. L-Phenylalanine + 2-Oxoglutarate <=> Phenylpyruvate + L-Glutamate (R00694, EC 2.6.1.1, 2.6.1.9). Catalysed by aspartate aminotransferase: APZ00_13740; histidinol-phosphate aminotransferase: APZ00_07440.

[Further reactions]
  Prephenate <=> 3-(4-Hydroxyphenyl)pyruvate. Prephenate + NAD+ <=> 3-(4-Hydroxyphenyl)pyruvate + CO2 + NADH + H+ (R01728, EC 1.3.1.12). Catalysed by cyclohexadieny/prephenate dehydrogenase: APZ00_07435.
  3-(4-Hydroxyphenyl)pyruvate <=> L-Tyrosine. L-Tyrosine + 2-Oxoglutarate <=> 3-(4-Hydroxyphenyl)pyruvate + L-Glutamate (R00734, EC 2.6.1.1, 2.6.1.9). Catalysed by aspartate aminotransferase: APZ00_13740; histidinol-phosphate aminotransferase: APZ00_07440.
  L-Arogenate => L-Tyrosine. L-Arogenate + NAD+ <=> L-Tyrosine + CO2 + NADH + H+ (R00732, EC 1.3.1.43). Catalysed by cyclohexadieny/prephenate dehydrogenase: APZ00_07435.
  L-Arogenate => L-Phenylalanine. L-Arogenate <=> L-Phenylalanine + H2O + CO2 (R00691, EC 4.2.1.51). Catalysed by prephenate dehydratase: APZ00_05285; chorismate mutase / prephenate dehydratase: APZ00_07445.
  3-Dehydroshikimate => 3,4-Dihydroxybenzoate. 3-Dehydroshikimate <=> 3,4-Dihydroxybenzoate + H2O (R01627, EC 4.2.1.118). Catalysed by 3-dehydroshikimate dehydratase: APZ00_24120.
  Shikimate <=> 3-Dehydroshikimate. Shikimate + NAD+ <=> 3-Dehydroshikimate + NADH + H+ (R06847, EC 1.1.1.24). Catalysed by quinate/shikimate dehydrogenase (NAD+): APZ00_24125.
  Indoleglycerol phosphate <=> Indole. Indoleglycerol phosphate <=> Indole + D-Glyceraldehyde 3-phosphate (R02340, EC 4.2.1.20). Catalysed by tryptophan synthase alpha chain: trpA; tryptophan synthase beta chain: APZ00_06400.
  Indole => L-Tryptophan. L-Serine + Indole <=> L-Tryptophan + H2O (R00674, EC 4.2.1.20). Catalysed by tryptophan synthase alpha chain: trpA; tryptophan synthase beta chain: APZ00_06400.
  Quinate <=> 3-Dehydroquinate. Quinate + NAD+ <=> 3-Dehydroquinate + NADH + H+ (R01872, EC 1.1.1.24). Catalysed by quinate/shikimate dehydrogenase (NAD+): APZ00_24125.

[Modules complete in this genome]
  Shikimate pathway, phosphoenolpyruvate + erythrose-4P => chorismate (M00022)
  Tryptophan biosynthesis, chorismate => tryptophan (M00023)
